L-leucine biosynthesis in Anoxybacillus thermarum

Class: Amino-acid biosynthesis. Proteins placed by automatic annotation (unreviewed entries).

Sub-pathway: L-leucine from 3-methyl-2-oxobutanoate
Step 1 of 4: 2-isopropylmalate synthase (EC 2.3.3.13). Genes: leuA (LH47_01367, A0A0D0RYZ4)
  3-methyl-2-oxobutanoate + acetyl-CoA + H2O = (2S)-2-isopropylmalate + CoA + H(+) [RHEA:21524]
Step 2 of 4: 3-isopropylmalate dehydratase (EC 4.2.1.33). Genes: leuD (LH47_01370, A0A0D0Q9A2), leuC (LH47_01369, A0A0D0RSE5)
  (2R,3S)-3-isopropylmalate = (2S)-2-isopropylmalate [RHEA:32287]
Step 3 of 4: 3-isopropylmalate dehydrogenase (EC 1.1.1.85). Genes: leuB (LH47_01368, A0A0D0S0V3)
  (2R,3S)-3-isopropylmalate + NAD(+) = 4-methyl-2-oxopentanoate + CO2 + NADH [RHEA:32271]
Step 4 of 4: branched-chain-amino-acid transaminase (EC 2.6.1.42). Genes: ilvE (LH47_01363, A0A0D0S0V1)
  L-valine + 2-oxoglutarate = 3-methyl-2-oxobutanoate + L-glutamate [RHEA:24813]
  L-leucine + 2-oxoglutarate = 4-methyl-2-oxopentanoate + L-glutamate [RHEA:18321]
  L-isoleucine + 2-oxoglutarate = (S)-3-methyl-2-oxopentanoate + L-glutamate [RHEA:24801]
